Organism: Homo sapiens
Evidence: text mining, prediction, high-throughput screens or automatic expansion of pathway diagrams; not curated as such by hand

Text-mined or predicted regulation:
Transcription factors without a cited paper, each regulates transcription of [this gene product]: CEBPA, CTCF, E2F1, E2F4, EGR1, ESR1, ETS1, FOXA1, GATA3, STAT1, TFAP2C [PAZAR, DoRothEA confidence D]; SETDB1 [ReMap, DoRothEA confidence D]

Target: CEP83
Identifier: Q9Y592
Protein name: Centrosomal protein of 83 kDa